MapMan bin: Protein homeostasis > protein quality control > ribosome-associated chaperone activities
Species: Hordeum vulgare
Database: MapMan bin assignment (PLAZA 5.0)
Identifier: 19.1.2
Parent bin: Protein homeostasis > protein quality control
Child terms with annotated genes: Protein homeostasis > protein quality control > ribosome-associated chaperone activities > NAC chaperone heterodimer (12); Protein homeostasis > protein quality control > ribosome-associated chaperone activities > co-chaperone (Jjj1) (1); Protein homeostasis > protein quality control > ribosome-associated chaperone activities > co-chaperone (ZRF) (1)

Protein homeostasis > protein quality control > ribosome-associated chaperone activities > NAC chaperone heterodimer (12):
Horvu_MOREX_1H01G101800, Horvu_MOREX_1H01G265200, Horvu_MOREX_1H01G366300, Horvu_MOREX_1H01G508000, Horvu_MOREX_2H01G096900, Horvu_MOREX_3H01G633400, Horvu_MOREX_4H01G078900, Horvu_MOREX_4H01G505700, Horvu_MOREX_4H01G546300, Horvu_MOREX_5H01G081200, Horvu_MOREX_5H01G265800, Horvu_MOREX_5H01G729300

Protein homeostasis > protein quality control > ribosome-associated chaperone activities > co-chaperone (Jjj1) (1):
Horvu_MOREX_5H01G176200

Protein homeostasis > protein quality control > ribosome-associated chaperone activities > co-chaperone (ZRF) (1):
- Horvu_MOREX_1H01G595200
